Lipid metabolism > sphingolipid biosynthesis > glycosylinositol phosphorylceramide (GIPC) biosynthesis > GIPC mannosyltransferase (GMT1)
Punica granatum, MapMan bin assignment (PLAZA 5.0)

Identifier: 5.4.14.3
Parent bin: Lipid metabolism > sphingolipid biosynthesis > glycosylinositol phosphorylceramide (GIPC) biosynthesis

Genes assigned to this bin (1):
- PGR142G0530
